Gut microbiome atlas model msp_0780: Drug metabolism - other enzymes
Organism: unclassified Lachnoclostridium (metagenomic species pangenome msp_0780)
11 reactions.
The model file names no subsystems; reactions are grouped by the subsystem or pathway that their identifiers have in BiGG, VMH, KEGG or MetaCyc, so a group may be only a fragment of its pathway.

reaction | equation | compartment | EC | gene rule | PMID
rxn11749: 5'-deoxy-5-fluorocytidine aminohydrolase | NH3 + Doxifluridine => H2O + H+ + 5'-Deoxy-5-fluorocytidine | cytosol | 3.5.4.5 | - | -
rxn11750: 5'-deoxy-5-fluorouridine:phosphate deoxy-alpha-D-ribosyltransferase | Phosphate + H+ + Doxifluridine <=> 5-FU + 5-Deoxyribose-1-phosphate | cytosol | 2.4.2.4 | - | -
rxn11757: 5-fluorouridine:phosphate alpha-D-ribosyltransferase | Ribose 1-phosphate + 5-FU <=> Phosphate + H+ + 5-Fluorouridine | cytosol | 2.4.2.3 | - | -
rxn11760: ATP:5-fluorouridine 5'-phosphotransferase | ATP + 5-Fluorouridine <=> ADP + 5-Fluorouridine monophosphate | cytosol | 2.7.1.48 | - | -
rxn11758: 5-fluorodeoxyuridine:phosphate deoxy-alpha-D-ribosyltransferase | deoxyribose-1-phosphate + 5-FU <=> Phosphate + H+ + Floxuridine | cytosol | 2.4.2.4 | - | -
rxn11761: ATP:5-fluorodeoxyuridine 5'-phosphotransferase | ATP + Floxuridine => ADP + 5-Fluorodeoxyuridine monophosphate | cytosol | 2.7.1.21 | - | -
rxn11759: 5-fluorouridine monophosphate:diphosphate | PRPP + 5-FU => PPi + 5-Fluorouridine monophosphate | cytosol | 2.4.2.10 | - | -
rxn11755: 5,6-dihydro-5-fluorouracil amidohydrolase | H2O + 5-Fluorodihydrouracil => H+ + 2-Fluoro-3-ureidopropionic acid | cytosol | 3.5.2.2 | - | -
rxn11768: 6-thioinosine 5'-monophosphate:NAD+ oxidoreductase | H2O + NAD + 6-Thioinosine 5'-monophosphate <=> NADH + H+ + 6-Thioxanthine 5'-monophosphate | cytosol | 1.1.1.205 | - | -
rxn11772: 6-thioxanthine 5'-monophosphate:L-glutamine amido-ligase | PPi + AMP + L-Glutamate + H+ + 6-Thioguanosine monophosphate => H2O + ATP + L-Glutamine + 6-Thioxanthine 5'-monophosphate | cytosol | 6.3.5.2 | - | -
rxn11788: SN38 glucuronide glucuronosohydrolase | H2O + SN-38G => Glucuronate + SN-38 | cytosol | 3.2.1.31 | - | -